Purine nucleoside salvage in Pseudolysinimonas yzui

Class: Purine metabolism. Proteins placed by automatic annotation (unreviewed entries).

Member: purine-nucleoside phosphorylase (EC 2.4.2.1). Genes: GCM10011600_15190 (A0A8J3GQJ5)
  a purine 2'-deoxy-D-ribonucleoside + phosphate = a purine nucleobase + 2-deoxy-alpha-D-ribose 1-phosphate [RHEA:36431]
